EMBL GEMs Mycobacterium fortuitum CT6: Histidine metabolism
Organism: Mycobacterium fortuitum CT6
10 reactions and 12 genes.
The model file names no subsystems; reactions are grouped by the subsystem or pathway that their identifiers have in BiGG, VMH, KEGG or MetaCyc, so a group may be only a fragment of its pathway.

1. Phosphoribosylpyrophosphate synthetase (PRPPS), EC 2.7.6.1
   ATP + Alpha-D-Ribose 5-phosphate ⇌ AMP + H+ + 5-Phospho-alpha-D-ribose 1-diphosphate  (cytosol)
   Genes: OF855_RS24120

2. ATP phosphoribosyltransferase (ATPPRT), EC 2.4.2.17
   ATP + 5-Phospho-alpha-D-ribose 1-diphosphate → Diphosphate + 1-(5-Phosphoribosyl)-ATP  (cytosol)
   Genes: hisG

3. Phosphoribosyl-ATP pyrophosphatase (PRATPP), EC 3.6.1.31
   H2O + 1-(5-Phosphoribosyl)-ATP → H+ + Diphosphate + 1-(5-Phosphoribosyl)-AMP  (cytosol)
   Genes: OF855_RS17870

4. Phosphoribosyl-AMP cyclohydrolase (PRAMPC), EC 3.5.4.19
   H2O + 1-(5-Phosphoribosyl)-AMP → 1-(5-Phosphoribosyl)-5-[(5-phosphoribosylamino)methylideneamino]imidazole-4-carboxamide  (cytosol)
   Genes: WP_003885732.1

5. 1-(5-phosphoribosyl)-5-[(5-phosphoribosylamino)methylideneamino)imidazole-4-carboxamide isomerase (PRMICI), EC 5.3.1.16
   1-(5-Phosphoribosyl)-5-[(5-phosphoribosylamino)methylideneamino]imidazole-4-carboxamide ⇌ 5-[(5-phospho-1-deoxyribulos-1-ylamino)methylideneamino]-1-(5-phosphoribosyl)imidazole-4-carboxamide  (cytosol)
   Genes: priA

6. Imidazole-glycerol-3-phosphate synthase (IG3PS), EC 4.1.3.-
   L-Glutamine + 5-[(5-phospho-1-deoxyribulos-1-ylamino)methylideneamino]-1-(5-phosphoribosyl)imidazole-4-carboxamide → 5-Amino-1-(5-Phospho-D-ribosyl)imidazole-4-carboxamide + D-erythro-1-(Imidazol-4-yl)glycerol 3-phosphate + L-Glutamate + H+  (cytosol)
   Genes: hisF

7. Imidazoleglycerol-phosphate dehydratase (IGPDH), EC 4.2.1.19
   D-erythro-1-(Imidazol-4-yl)glycerol 3-phosphate → H2O + 3-(Imidazol-4-yl)-2-oxopropyl phosphate  (cytosol)
   Genes: hisB

8. Histidinol-phosphate transaminase (HSTPT), EC 2.6.1.9
   L-Glutamate + 3-(Imidazol-4-yl)-2-oxopropyl phosphate → 2-Oxoglutarate + L-Histidinol phosphate  (cytosol)
   Genes: OF855_RS14620 or WP_054602630.1 or hisC

9. Histidinol-phosphatase (HISTP), EC 3.1.3.15
   H2O + L-Histidinol phosphate → L-Histidinol + Phosphate  (cytosol)
   Genes: WP_003881409.1

10. Histidinol dehydrogenase (HISTD), EC 1.1.1.23
   H2O + L-Histidinol + 2 NAD+ → 3 H+ + L-Histidine + 2 NADH  (cytosol)
   Genes: WP_054602262.1

Genes: hisG, WP_054602262.1, WP_003881409.1, OF855_RS14620, WP_054602630.1, hisC, hisF, hisB, WP_003885732.1, OF855_RS17870, priA, OF855_RS24120